One subsystem of EMBL GEMs Streptococcus henryi DSM 19005, a genome-scale metabolic model of Streptococcus henryi DSM 19005: 21 reactions and 13 genes.
The model file names no subsystems; reactions are grouped by the subsystem or pathway that their identifiers have in BiGG, VMH, KEGG or MetaCyc, so a group may be only a fragment of its pathway.

1. Cystathionine b-lyase, EC 4.4.1.8
   L-Cystathionine + H2O => L-Homocysteine + Ammonium + Pyruvate  (cytosol)
   Genes: WP_018165404.1

2. Homocysteine S-methyltransferase, EC 2.1.1.10
   S-Adenosyl-L-methionine + L-Homocysteine => S-Adenosyl-L-homocysteine + H+ + L-Methionine  (cytosol)
   Genes: WP_018163856.1 or WP_018164994.1

3. S-adenosylhomocysteine nucleosidase, EC 3.2.2.9
   S-Adenosyl-L-homocysteine + H2O => Adenine + S-Ribosyl-L-homocysteine  (cytosol)
   Genes: WP_026183171.1

4. S-ribosylhomocysteine cleavage enzyme, EC 4.4.1.21
   S-Ribosyl-L-homocysteine => 4,5-dihydroxy-2,3-pentanedione + L-Homocysteine  (cytosol)
   Genes: WP_018164914.1

5. 4,5-dihydroxy-2,3-pentanedione cyclization (spontaneous)
   4,5-dihydroxy-2,3-pentanedione => (2R,4S)-2-methyl-2,4-dihydroxydihydrofuran-3-one  (cytosol)
   Genes: none (spontaneous)

6. (2R,4S)-2-methyl-2,3,3,4-tetrahydroxytetrahydrofuran synthesis (spontaneous)
   H2O + (2R,4S)-2-methyl-2,4-dihydroxydihydrofuran-3-one => (2R,4S)-2-methyl-2,3,3,4-tetrahydroxytetrahydrofuran  (cytosol)
   Genes: none (spontaneous)

7. Homocysteine Methyltransferase, EC 2.1.1.10
   L-Homocysteine + S-Methyl-L-methionine => H+ + 2 L-Methionine  (cytosol)
   Genes: WP_018164994.1

8. Methionine adenosyltransferase, EC 2.5.1.6
   ATP + H2O + L-Methionine => S-Adenosyl-L-methionine + Phosphate + Diphosphate  (cytosol)
   Genes: WP_018164465.1

9. Cytosine 5 methyltransferase, EC 2.1.1.37
   S-Adenosyl-L-methionine + Cytosine <=> S-Adenosyl-L-homocysteine + H+ + 5-Methylcytosine  (cytosol)
   Genes: WP_018165723.1

10. Methionine g lyase, EC 4.4.1.11
   H2O + L-Methionine => 2-Oxobutanoate + Ammonium + Methanethiol  (cytosol)

11. Methionine oxidation (spontaneous)
   Hydrogen peroxide + L-Methionine => H2O + L-Methionine Sulfoxide  (cytosol)
   Genes: none (spontaneous)

12. L-methionine-S-oxide reductase, EC 1.8.4.14
   L-Methionine Sulfoxide + Reduced thioredoxin => H2O + L-Methionine + Oxidized thioredoxin  (cytosol)
   Genes: WP_018163702.1

13. Methionine oxidation 2 (spontaneous)
   Hydrogen peroxide + L-Methionine => H2O + L-methionine-R-sulfoxide  (cytosol)
   Genes: none (spontaneous)

14. L-methionine-R-sulfoxide reductase, EC 1.8.4.14
   L-methionine-R-sulfoxide + Reduced thioredoxin => H2O + L-Methionine + Oxidized thioredoxin  (cytosol)
   Genes: WP_018163702.1

15. Methionine synthase, EC 2.1.1.13
   5-Methyltetrahydrofolate + L-Homocysteine => H+ + L-Methionine + 5,6,7,8-Tetrahydrofolate  (cytosol)
   Genes: WP_018165309.1 or (WP_018163856.1 and WP_018163857.1)

16. Homoserine O trans acetylase, EC 2.3.1.31
   Acetyl-CoA + L-Homoserine <=> CoA + O Acetyl L homoserine  (cytosol)
   Genes: WP_018165326.1 or WP_018165916.1

17. O acetylhomoserine  thiol  lyase, EC 2.5.1.49
   Hydrogen sulfide + O Acetyl L homoserine => Acetate + H+ + L-Homocysteine  (cytosol)
   Genes: WP_018165916.1

18. Homoserine O-succinyltransferase, EC 2.3.1.46
   L-Homoserine + Succinyl-CoA => CoA + O-Succinyl-L-homoserine  (cytosol)
   Genes: WP_018165326.1

19. O succinylhomoserine lyase  H2S, EC 2.5.1.-, 2.5.1.48
   Hydrogen sulfide + O-Succinyl-L-homoserine => L-Homocysteine + Succinate  (cytosol)
   Genes: WP_018165405.1

20. O-succinylhomoserine lyase (H2S), EC 2.5.1.48
   Hydrogen sulfide + O-Succinyl-L-homoserine => H+ + L-Homocysteine + Succinate  (cytosol)
   Genes: WP_018165916.1

21. O succinylhomoserine lyase  elimination   reversible, EC 4.2.99.9
   H2O + O-Succinyl-L-homoserine => 2-Oxobutanoate + H+ + Ammonium + Succinate  (cytosol)
   Genes: WP_018165405.1

Subsystem: Methionine Metabolism